Organism: Allium sativum
Source: MapMan bin assignment (PLAZA 5.0)

Genes assigned to this bin (116):
Asa7G05244, Asa6G04821, Asa0G03598, Asa6G06196, Asa1G01201, Asa5G02985, Asa4G01293, Asa7G05976, Asa6G03924, Asa7G05242, Asa4G01498, Asa7G02957, Asa7G05243, Asa3G01241, Asa8G03606, Asa0G05171, Asa1G03914, Asa7G05679, Asa1G04671, Asa2G03916, Asa1G03511, Asa8G00561, Asa4G03760, Asa8G05126, Asa7G05665,
Asa3G03064, Asa2G03994, Asa2G00361, Asa4G03151, Asa6G02702, Asa7G05396, Asa1G04142, Asa8G04377, Asa5G02159, Asa2G05508, Asa5G01684, Asa6G00648, Asa8G04207, Asa0G04791, Asa6G06198, Asa2G00371, Asa5G05666, Asa6G04258, Asa1G00014, Asa5G01666, Asa4G05104, Asa4G03704, Asa1G00283, Asa8G05125, Asa7G05234,
Asa2G03053, Asa7G03692, Asa2G02407, Asa4G04439, Asa4G04516, Asa0G01978, Asa6G06509, Asa3G00296, Asa1G03513, Asa1G03941, Asa8G00460, Asa7G05677, Asa8G02801, Asa5G05896, Asa1G03939, Asa3G01946, Asa1G03493, Asa1G03938, Asa3G02582, Asa6G00951, Asa8G04742, Asa6G03036, Asa1G04532, Asa1G00325, Asa3G00303,
Asa6G00649, Asa3G01945, Asa6G06684, Asa1G03611, Asa6G02481, Asa2G05789, Asa2G01417, Asa4G00816, Asa6G00599, Asa4G00365, Asa7G00800, Asa7G05974, Asa4G01435, Asa1G03509, Asa7G05973, Asa1G01443, Asa4G02514, Asa5G02613, Asa4G05420, Asa1G01227, Asa2G04660, Asa4G05885, Asa7G05232, Asa8G02803, Asa0G04809,
Asa8G03752, Asa0G03503, Asa7G00408, Asa7G05274, Asa6G02480, Asa7G05680, Asa2G00691, Asa6G00215, Asa1G00765, Asa5G01490, Asa6G06508, Asa0G04486, Asa0G05608, Asa1G03860, Asa2G04497, Asa5G05669

MapMan bin: Enzyme classification > EC_1 oxidoreductases > EC_1.1 oxidoreductase acting on CH-OH group of donor
Identifier: 50.1.1
Parent bin: Enzyme classification > EC_1 oxidoreductases
